Pathway: Methane metabolism - Hydrogenovibrio marinus
KEGG pathway hmar00680
Organism: Hydrogenovibrio marinus (Prokaryotes > Bacteria > other Gammaproteobacteria > Hydrogenovibrio)
Genes are placed on KEGG's reference pathway by orthology. The organism may not use every step.
Class: Metabolism > Energy metabolism

Methane is metabolized principally by methanotrophs and methanogens in the global carbon cycle. Methanotrophs consume methane as the only source of carbon, while methanogens produce methane as a metabolic byproduct. Methylotrophs, which are microorganisms that can obtain energy for growth by oxidizing one-carbon compounds, such as methanol and methane, are situated between methanotrophs and methanogens. Methanogens can obtain energy for growth by converting a limited number of substrates to methane under anaerobic conditions. Three types of methanogenic pathways are known: CO2 to methane, methanol to methane, and acetate to methane. Methanogens use 2-mercaptoethanesulfonate (CoM; coenzyme M) as the terminal methyl carrier in methanogenesis and have four enzymes for CoM biosynthesis. Coenzyme B-Coenzyme M heterodisulfide reductase (Hdr), requiring for the final reaction steps of methanogenic pathway, is divided into two types: cytoplasmic HdrABC in most methanogens and membrane-bound HdrED in Methanosarcina species. In methanotrophs and methyltrophs methane is oxidized to form formaldehyde, which is at the diverging point for further oxidation to CO2 for energy source and assimilation for biosynthesis. There are three pathways that convert formaldehyde to C2 or C3 compounds: serine pathway, ribulose monophosphate pathway, and xylulose monophosphate pathway. The first two pathways are found in prokaryotes and the third is found in yeast. As a special case of methylotrophs, various amines can be used as carbon sources in trimethylamine metabolism.

[Serine biosynthesis, glycerate-3P => serine (module M00020, partly present)]
(1) 3-Phospho-D-glycerate => 3-Phosphonooxypyruvate. Reaction R01513. No gene is listed for this step.
(2) 3-Phosphonooxypyruvate => O-Phospho-L-serine. O-Phospho-L-serine + 2-Oxoglutarate <=> 3-Phosphonooxypyruvate + L-Glutamate (R04173, EC 2.6.1.52). Catalysed by phosphoserine aminotransferase: serC_1 (HVMH_0648), serC_2 (HVMH_1201).
(3) O-Phospho-L-serine => L-Serine. O-Phospho-L-serine + H2O <=> L-Serine + Orthophosphate (R00582, EC 3.1.3.3). Catalysed by phosphoserine phosphatase: HVMH_1836.

[Formaldehyde assimilation, xylulose monophosphate pathway (module M00344, partly present)]
(1) Formaldehyde => Glycerone. Reaction R01440. No gene is listed for this step.
(2) Glycerone => Glycerone phosphate. Reaction R01011. No gene is listed for this step.
(3) Glycerone phosphate <=> D-Fructose 1,6-bisphosphate. D-Fructose 1,6-bisphosphate <=> Glycerone phosphate + D-Glyceraldehyde 3-phosphate (R01068, EC 4.1.2.13). Catalysed by fructose-bisphosphate aldolase, class II: fba (HVMH_0300).
(4) D-Fructose 1,6-bisphosphate => D-Fructose 6-phosphate. D-Fructose 1,6-bisphosphate + H2O <=> D-Fructose 6-phosphate + Orthophosphate (R00762, EC 3.1.3.11). Catalysed by fructose-1,6-bisphosphatase I: fbp (HVMH_1617).

[Further reactions]
- Glycine => L-Serine. 5,10-Methylenetetrahydrofolate + Glycine + H2O <=> Tetrahydrofolate + L-Serine (R00945, EC 2.1.2.1). Catalysed by glycine hydroxymethyltransferase: glyA (HVMH_1457).
- L-Serine => Hydroxypyruvate. L-Serine + Glyoxylate <=> Hydroxypyruvate + Glycine (R00588, EC 2.6.1.45). Catalysed by alanine-glyoxylate transaminase / serine-glyoxylate transaminase / serine-pyruvate transaminase: agxT (HVMH_2094).
- 2-Phospho-D-glycerate <=> Phosphoenolpyruvate. 2-Phospho-D-glycerate <=> Phosphoenolpyruvate + H2O (R00658, EC 4.2.1.11). Catalysed by enolase 1/2/3: eno (HVMH_1263).
- Phosphoenolpyruvate => Oxaloacetate. Orthophosphate + Oxaloacetate <=> H2O + Phosphoenolpyruvate + CO2 (R00345, EC 4.1.1.31). Catalysed by phosphoenolpyruvate carboxylase: ppc (HVMH_1760).
- Acetate <=> Acetyl phosphate. ATP + Acetate <=> ADP + Acetyl phosphate (R00315, EC 2.7.2.1). Catalysed by acetate kinase: ackA (HVMH_1700).
- Acetyl phosphate <=> Acetyl-CoA. Acetyl-CoA + Orthophosphate <=> CoA + Acetyl phosphate (R00230, EC 2.3.1.8). Catalysed by phosphate acetyltransferase: pta (HVMH_1699).
- Acetate <=> Acetyl-CoA. ATP + Acetate + CoA <=> AMP + Diphosphate + Acetyl-CoA (R00235, EC 6.2.1.1). Catalysed by acetyl-CoA synthetase: acsA (HVMH_1127).
- D-Fructose 6-phosphate => D-Fructose 1,6-bisphosphate. ATP + D-Fructose 6-phosphate <=> ADP + D-Fructose 1,6-bisphosphate (R00756, EC 2.7.1.11). Catalysed by ATP-dependent phosphofructokinase / diphosphate-dependent phosphofructokinase: pfkA (HVMH_1781).
- L-Serine => 5,10-Methylenetetrahydromethanopterin. L-Serine + 5,6,7,8-Tetrahydromethanopterin <=> 5,10-Methylenetetrahydromethanopterin + Glycine + H2O (R09099, EC 2.1.2.1). Catalysed by glycine hydroxymethyltransferase: glyA.
- 2-Phospho-D-glycerate <=> 3-Phospho-D-glycerate (R01518, EC 5.4.2.11, 5.4.2.12). Catalysed by 2,3-bisphosphoglycerate-dependent phosphoglycerate mutase: gpmA (HVMH_2146); 2,3-bisphosphoglycerate-independent phosphoglycerate mutase: gpmI (HVMH_2089).
- Pyruvate => Phosphoenolpyruvate. ATP + Pyruvate + H2O <=> AMP + Phosphoenolpyruvate + Orthophosphate (R00199, EC 2.7.9.2). Catalysed by pyruvate, water dikinase: ppsA (HVMH_1193).

[Compounds on the reference map, across all species]
CO2; Pyruvate; Acetyl-CoA; Acetate; Oxaloacetate; Glycine; Glyoxylate; Formate; L-Serine; Formaldehyde; Phosphoenolpyruvate; L-Tyrosine; D-Fructose 6-phosphate; Tetrahydrofolate; Glycerone phosphate; D-Glyceraldehyde 3-phosphate; Methanol; 5,10-Methylenetetrahydrofolate; (S)-Malate; Hydroxypyruvate; Glycerone; 3-Phospho-D-glycerate; D-Ribulose 5-phosphate; Methylamine; Acetyl phosphate; D-Xylulose 5-phosphate; CO; D-Glycerate; 2-Oxoadipate; D-Fructose 1,6-bisphosphate; Tyramine; Dimethylamine; Trimethylamine; Sulfoacetaldehyde; 2-Phospho-D-glycerate; Methanofuran; Coenzyme F420; Formylmethanofuran; O-Phospho-L-serine; S-Formylglutathione; N-Methyl-L-glutamate; Reduced coenzyme F420; Trimethylamine N-oxide; 5,6,7,8-Tetrahydromethanopterin; 5-Formyl-5,6,7,8-tetrahydromethanopterin; Methane; 3-Phosphonooxypyruvate; Coenzyme M; 2-(Methylthio)ethanesulfonate; 5,10-Methenyltetrahydromethanopterin; L-Malyl-CoA; 5,10-Methylenetetrahydromethanopterin; 5-Methyl-5,6,7,8-tetrahydromethanopterin; Coenzyme B; 5-Amino-6-(1-D-ribitylamino)uracil; Coenzyme M 7-mercaptoheptanoylthreonine-phosphate heterodisulfide; 3-Sulfopyruvate; D-arabino-Hex-3-ulose 6-phosphate; (2R)-O-Phospho-3-sulfolactate; (2R)-3-Sulfolactate; S-(Hydroxymethyl)glutathione; (R)-(Homo)2-citrate; 2-Oxopimelate; 2-Oxosuberate; 7-Oxoheptanoic acid; 7-Mercaptoheptanoic acid; 7-Mercaptoheptanoylthreonine; (-)-threo-Iso(homo)2-citrate; (R)-(Homo)3-citrate; (-)-threo-Iso(homo)3-citrate; 5-Methyl-H4SPT; Tetrahydrosarcinapterin; Coenzyme F420-3; Coenzyme F420-1; Coenzyme F420-0; 7,8-Didemethyl-8-hydroxy-5-deazariboflavin; (2S)-Lactyl-2-diphospho-5'-guanosine; (2S)-2-Phospholactate; cis-(Homo)2-aconitate; cis-(Homo)3-aconitate; gamma-Glutamyltyramine; (5-Formylfuran-3-yl)methyl phosphate; [5-(Aminomethyl)furan-3-yl]methyl phosphate; [5-(Aminomethyl)furan-3-yl]methyl diphosphate; (4-{4-[2-(gamma-L-Glutamylamino)ethyl]phenoxymethyl}furan-2-yl)methanamine; 5-Amino-5-(4-hydroxybenzyl)-6-(D-ribitylimino)-5,6-dihydrouracil; Dehydro coenzyme F420-0; Enolpyruvoyl-2-diphospho-5'-guanosine

[Related pathways]
- Glycolysis / Gluconeogenesis; Pentose phosphate pathway; Glycine, serine and threonine metabolism; Lysine biosynthesis; Glyoxylate and dicarboxylate metabolism; Other carbon fixation pathways; Riboflavin metabolism; Folate biosynthesis; Nitrogen metabolism; Sulfur metabolism
